# REG1A
Organism: Homo sapiens
Evidence: text mining, prediction, high-throughput screens or automatic expansion of pathway diagrams; not curated as such by hand
Identifier: P05451
Protein name: Lithostathine-1-alpha

Text-mined or predicted regulation:
- JUN (Transcription factor Jun) induces transcription of REG1A [ExTRI; PMID 9624114]
- NR0B2 (Nuclear receptor subfamily 0 group B member 2) induces transcription of REG1A [ExTRI; PMID 21952243]
- NR3C1 (Glucocorticoid receptor) induces transcription of REG1A [GEREDB; PMID 9060590]
- PAX3 (Paired box protein Pax-3) induces transcription of REG1A [ExTRI; PMID 15109306]
- SPI1 (Transcription factor PU.1) induces transcription of REG1A [ExTRI; PMID 10206983]
- ZNF362 (Zinc finger protein 362) induces transcription of REG1A [ExTRI; PMID 10769629]
- Transcription factors without a cited paper, each regulates transcription of REG1A: STAT1 [RegNetwork, TRED, DoRothEA confidence D]